# Arl6ip6
Organism: Rattus norvegicus (translated from human by orthology)
Evidence: text mining, prediction, high-throughput screens or automatic expansion of pathway diagrams; not curated as such by hand
Identifier: Q68FV2
Protein name: ADP-ribosylation factor-like protein 6-interacting protein 6

Text-mined or predicted regulation:
1. E2f4 regulates transcription of Arl6ip6 [HTRIdb, PAZAR, DoRothEA confidence D; PMID 17531812]
2. Transcription factors without a cited paper, each regulates transcription of Arl6ip6: A0A8I5ZMQ8, Ets1, Fos, Foxa1, Gata3, Tfap2c [PAZAR, DoRothEA confidence D]; Klf5, Nr2c2 [ReMap, DoRothEA confidence D]; Zfp263 [ENCODE-proximal, PAZAR, DoRothEA confidence D]